Glycerolipid metabolism in Periophthalmus magnuspinnatus

Class: Lipid metabolism. Proteins placed by automatic annotation (unreviewed entries).

Member: diacylglycerol kinase (ATP) (EC 2.7.1.107). Genes: ENSPMGG00000006727.1 (A0A3B3ZUB9), ENSPMGG00000023066.1 (A0A3B4BJH1)
  a 1,2-diacyl-sn-glycerol + ATP = a 1,2-diacyl-sn-glycero-3-phosphate + ADP + H(+) [RHEA:10272]
  1,2-di-(9Z-octadecenoyl)-sn-glycerol + ATP = 1,2-di-(9Z-octadecenoyl)-sn-glycero-3-phosphate + ADP + H(+) [RHEA:40327]
Member: diacylglycerol kinase (ATP) (EC 2.7.1.107). Genes: ENSPMGG00000000301.1 (A0A3B3Z6W4), ENSPMGG00000015616.1 (A0A3B4AQ16)
  a 1,2-diacyl-sn-glycerol + ATP = a 1,2-diacyl-sn-glycero-3-phosphate + ADP + H(+) [RHEA:10272]
  1,2-di-(9Z-octadecenoyl)-sn-glycerol + ATP = 1,2-di-(9Z-octadecenoyl)-sn-glycero-3-phosphate + ADP + H(+) [RHEA:40327]
  1-octadecanoyl-2-(5Z,8Z,11Z,14Z-eicosatetraenoyl)-sn-glycerol + ATP = 1-octadecanoyl-2-(5Z,8Z,11Z,14Z-eicosatetraenoyl)-sn-glycero-3-phosphate + ADP + H(+) [RHEA:40323]
Member: diacylglycerol kinase (ATP) (EC 2.7.1.107). Genes: ENSPMGG00000007335.1 (A0A3B3ZVX6), ENSPMGG00000019961.1 (A0A3B4B7Z2)
  a 1,2-diacyl-sn-glycerol + ATP = a 1,2-diacyl-sn-glycero-3-phosphate + ADP + H(+) [RHEA:10272]
  1,2-di-(9Z-octadecenoyl)-sn-glycerol + ATP = 1,2-di-(9Z-octadecenoyl)-sn-glycero-3-phosphate + ADP + H(+) [RHEA:40327]
  1-octadecanoyl-2-(5Z,8Z,11Z,14Z-eicosatetraenoyl)-sn-glycerol + ATP = 1-octadecanoyl-2-(5Z,8Z,11Z,14Z-eicosatetraenoyl)-sn-glycero-3-phosphate + ADP + H(+) [RHEA:40323]
  1,2-didecanoyl-sn-glycerol + ATP = 1,2-didecanoyl-sn-glycero-3-phosphate + ADP + H(+) [RHEA:43428]
Member: diacylglycerol kinase (ATP) (EC 2.7.1.107). Genes: ENSPMGG00000010300.1 (A0A3B4A7K4)
  a 1,2-diacyl-sn-glycerol + ATP = a 1,2-diacyl-sn-glycero-3-phosphate + ADP + H(+) [RHEA:10272]
  1,2-di-(9Z-octadecenoyl)-sn-glycerol + ATP = 1,2-di-(9Z-octadecenoyl)-sn-glycero-3-phosphate + ADP + H(+) [RHEA:40327]
  1-octadecanoyl-2-(9Z,12Z)-octadecadienoyl-sn-glycerol + ATP = 1-octadecanoyl-2-(9Z,12Z-octadecadienoyl)-sn-glycero-3-phosphate + ADP + H(+) [RHEA:40339]
  1-eicosanoyl-2-(5Z,8Z,11Z,14Z)-eicosatetraenoyl-sn-glycerol + ATP = 1-eicosanoyl-2-(5Z,8Z,11Z,14Z)-eicosatetraenoyl-sn-glycero-3-phosphate + ADP + H(+) [RHEA:40331]
  1,2-di-(5Z,8Z,11Z,14Z)-eicosatetraenoyl-sn-glycerol + ATP = 1,2-di-(5Z,8Z,11Z,14Z)-eicosatetraenoyl-sn-glycero-3-phosphate + ADP + H(+) [RHEA:40351]
  1-hexadecanoyl-2-(5Z,8Z,11Z,14Z-eicosatetraenoyl)-sn-glycerol + ATP = 1-hexadecanoyl-2-(5Z,8Z,11Z,14Z-eicosatetraenoyl)-sn-glycero-3-phosphate + ADP + H(+) [RHEA:40335]
  1,2-di-(9Z,12Z-octadecadienoyl)-sn-glycerol + ATP = 1,2-di-(9Z,12Z-octadecadienoyl)-sn-glycero-3-phosphate + ADP + H(+) [RHEA:40355]
Member: diacylglycerol kinase (ATP) (EC 2.7.1.107); ceramide kinase (EC 2.7.1.138); acylglycerol kinase (EC 2.7.1.94). Genes: ENSPMGG00000000877.1 (A0A3B3Z8P5)
  a 1,2-diacyl-sn-glycerol + ATP = a 1,2-diacyl-sn-glycero-3-phosphate + ADP + H(+) [RHEA:10272]
  1,2-di-(9Z-octadecenoyl)-sn-glycerol + ATP = 1,2-di-(9Z-octadecenoyl)-sn-glycero-3-phosphate + ADP + H(+) [RHEA:40327]
  1-(9Z-octadecenoyl)-sn-glycerol + ATP = 1-(9Z-octadecenoyl)-sn-glycero-3-phosphate + ADP + H(+) [RHEA:41079]
  1-hexadecanoyl-sn-glycerol + ATP = 1-hexadecanoyl-sn-glycero-3-phosphate + ADP + H(+) [RHEA:43308]
  N-(hexanoyl)sphing-4-enine + ATP = N-hexanoylsphing-4-enine 1-phosphate + ADP + H(+) [RHEA:43312]
  2-(5Z,8Z,11Z,14Z-eicosatetraenoyl)-glycerol + ATP = 2-(5Z,8Z,11Z,14Z-eicosatetraenoyl)-sn-glycero-3-phosphate + ADP + H(+) [RHEA:43316]
  an N-acylsphing-4-enine + ATP = an N-acylsphing-4-enine 1-phosphate + ADP + H(+) [RHEA:17929]
  a 2-acylglycerol + ATP = a 2-acyl-sn-glycerol 3-phosphate + ADP + H(+) [RHEA:39847]
  a 1-acyl-sn-glycerol + ATP = a 1-acyl-sn-glycero-3-phosphate + ADP + H(+) [RHEA:33747]
  1-(5Z,8Z,11Z,14Z-eicosatetraenoyl)-sn-glycerol + ATP = 1-(5Z,8Z,11Z,14Z-eicosatetraenoyl)-sn-glycero-3-phosphate + ADP + H(+) [RHEA:43328]
  a monoacylglycerol + ATP = a monoacyl-sn-glycero-3-phosphate + ADP + H(+) [RHEA:19293]
Member: retinol O-fatty-acyltransferase (EC 2.3.1.76); diacylglycerol O-acyltransferase (EC 2.3.1.20). Genes: ENSPMGG00000021398.1 (A0A3B4BDC6)
  2,3-di-(9Z)-octadecenoyl-sn-glycerol + (9Z)-octadecenoyl-CoA = 1,2,3-tri-(9Z-octadecenoyl)-glycerol + CoA [RHEA:38439]
  1-O-(9Z-octadecyl)-3-(9Z-octadecenoyl)-glycerol + (9Z)-octadecenoyl-CoA = 1-O-(9Z-octadecenyl)-2,3-di-(9Z-octadecenoyl)glycerol + CoA [RHEA:55344]
  all-trans-retinol + hexadecanoyl-CoA = all-trans-retinyl hexadecanoate + CoA [RHEA:38175]
  1,2-di-(9Z-octadecenoyl)-sn-glycerol + hexadecanoyl-CoA = 1,2-di-(9Z)-octadecenoyl-3-hexadecanoyl-sn-glycerol + CoA [RHEA:38163]
  1-octadecanoyl-2-(5Z,8Z,11Z,14Z-eicosatetraenoyl)-sn-glycerol + (9Z)-octadecenoyl-CoA = 1-octadecanoyl-2-(5Z,8Z,11Z,14Z)-eicosatetraenoyl-3-(9Z)-octadecenoyl-sn-glycerol + CoA [RHEA:38307]
  all-trans-retinol + an acyl-CoA = an all-trans-retinyl ester + CoA [RHEA:11488]
  1-O-(9Z-octadecenyl)-glycerol + (9Z)-octadecenoyl-CoA = 1-O-(9Z-octadecyl)-3-(9Z-octadecenoyl)-glycerol + CoA [RHEA:55340]
  2-(9Z-octadecenoyl)-glycerol + (9Z)-octadecenoyl-CoA = 1,2-di-(9Z-octadecenoyl)-sn-glycerol + CoA [RHEA:37911]
  1-(9Z-octadecenoyl)-glycerol + (9Z)-octadecenoyl-CoA = 1,2-di-(9Z-octadecenoyl)-glycerol + CoA [RHEA:37915]
  2-(9Z-octadecenoyl)-glycerol + hexadecanoyl-CoA = 1-hexadecanoyl-2-(9Z-octadecenoyl)-sn-glycerol + CoA [RHEA:38071]
  an acyl-CoA + a 1,2-diacyl-sn-glycerol = a triacyl-sn-glycerol + CoA [RHEA:10868]
  1,2-di-(9Z-octadecenoyl)-glycerol + (9Z)-octadecenoate + H(+) = 1,2,3-tri-(9Z-octadecenoyl)-glycerol + H2O [RHEA:38379]
  13-cis-retinol + hexadecanoyl-CoA = 13-cis-retinyl hexadecanoate + CoA [RHEA:55296]
  hexadecane-1,2-diol + 2 hexadecanoyl-CoA = 1,2-O,O-dihexadecanoyl-1,2-hexadecanediol + 2 CoA [RHEA:38211]
  1,3-di-(9Z-octadecenoyl)-glycerol + (9Z)-octadecenoyl-CoA = 1,2,3-tri-(9Z-octadecenoyl)-glycerol + CoA [RHEA:38435]
  hexadecane-1,2-diol + hexadecanoyl-CoA = 2-hydroxyhexadecyl hexadecanoate + CoA [RHEA:38171]
  1,2-di-(9Z-octadecenoyl)-sn-glycerol + (9Z)-octadecenoyl-CoA = 1,2,3-tri-(9Z-octadecenoyl)-glycerol + CoA [RHEA:38219]
  hexadecan-1-ol + hexadecanoyl-CoA = hexadecyl hexadecanoate + CoA [RHEA:38167]
Member: diacylglycerol kinase (ATP) (EC 2.7.1.107). Genes: ENSPMGG00000001371.1 (A0A3B3ZAC8)
  1,2-di-(9Z-octadecenoyl)-sn-glycerol + ATP = 1,2-di-(9Z-octadecenoyl)-sn-glycero-3-phosphate + ADP + H(+) [RHEA:40327]
  a 1,2-diacyl-sn-glycerol + ATP = a 1,2-diacyl-sn-glycero-3-phosphate + ADP + H(+) [RHEA:10272]
Member: diacylglycerol kinase (ATP) (EC 2.7.1.107). Genes: ENSPMGG00000008823.1 (A0A3B4A1X2)
  1,2-di-(9Z-octadecenoyl)-sn-glycerol + ATP = 1,2-di-(9Z-octadecenoyl)-sn-glycero-3-phosphate + ADP + H(+) [RHEA:40327]
  a 1,2-diacyl-sn-glycerol + ATP = a 1,2-diacyl-sn-glycero-3-phosphate + ADP + H(+) [RHEA:10272]
  1-octadecanoyl-2-(5Z,8Z,11Z,14Z-eicosatetraenoyl)-sn-glycerol + ATP = 1-octadecanoyl-2-(5Z,8Z,11Z,14Z-eicosatetraenoyl)-sn-glycero-3-phosphate + ADP + H(+) [RHEA:40323]
Member: diacylglycerol kinase (ATP) (EC 2.7.1.107). Genes: ENSPMGG00000021460.1 (A0A3B4BDT0)
  1,2-di-(9Z-octadecenoyl)-sn-glycerol + ATP = 1,2-di-(9Z-octadecenoyl)-sn-glycero-3-phosphate + ADP + H(+) [RHEA:40327]
  a 1,2-diacyl-sn-glycerol + ATP = a 1,2-diacyl-sn-glycero-3-phosphate + ADP + H(+) [RHEA:10272]
  1-octadecanoyl-2-(5Z,8Z,11Z,14Z-eicosatetraenoyl)-sn-glycerol + ATP = 1-octadecanoyl-2-(5Z,8Z,11Z,14Z-eicosatetraenoyl)-sn-glycero-3-phosphate + ADP + H(+) [RHEA:40323]
  1,2-didecanoyl-sn-glycerol + ATP = 1,2-didecanoyl-sn-glycero-3-phosphate + ADP + H(+) [RHEA:43428]
Member: diacylglycerol kinase (ATP) (EC 2.7.1.107); alkylglycerol kinase (EC 2.7.1.93). Genes: ENSPMGG00000023254.1 (A0A3B4BK49)
  1,2-di-(9Z-octadecenoyl)-sn-glycerol + ATP = 1,2-di-(9Z-octadecenoyl)-sn-glycero-3-phosphate + ADP + H(+) [RHEA:40327]
  a 1,2-diacyl-sn-glycerol + ATP = a 1,2-diacyl-sn-glycero-3-phosphate + ADP + H(+) [RHEA:10272]
  1-octadecanoyl-2-(5Z,8Z,11Z,14Z-eicosatetraenoyl)-sn-glycerol + ATP = 1-octadecanoyl-2-(5Z,8Z,11Z,14Z-eicosatetraenoyl)-sn-glycero-3-phosphate + ADP + H(+) [RHEA:40323]
  1,2-didecanoyl-sn-glycerol + ATP = 1,2-didecanoyl-sn-glycero-3-phosphate + ADP + H(+) [RHEA:43428]
  1-O-alkyl-2-acyl-sn-glycerol + ATP = 1-O-alkyl-2-acyl-sn-glycero-3-phosphate + ADP + H(+) [RHEA:44072]
  1-O-hexadecyl-2-acetyl-sn-glycerol + ATP = 1-O-hexadecyl-2-acetyl-sn-glycero-3-phosphate + ADP + H(+) [RHEA:41676]
  a 1-O-alkyl-sn-glycerol + ATP = a 1-O-alkyl-sn-glycero-3-phosphate + ADP + H(+) [RHEA:16937]
  1-O-hexadecyl-sn-glycerol + ATP = 1-O-hexadecyl-sn-glycero-3-phosphate + ADP + H(+) [RHEA:41672]
  1-O-hexadecyl-2-(5Z,8Z,11Z,14Z-eicosatetraenoyl)-sn-glycerol + ATP = 1-O-hexadecyl-2-(5Z,8Z,11Z,14Z-eicosatetraenoyl)-sn-glycero-3-phosphate + ADP + H(+) [RHEA:40403]
  1-hexadecanoyl-2-(9Z-octadecenoyl)-sn-glycerol + ATP = 1-hexadecanoyl-2-(9Z-octadecenoyl)-sn-glycero-3-phosphate + ADP + H(+) [RHEA:43416]
  1-O-hexadecyl-2-(9Z-octadecenoyl)-sn-glycerol + ATP = 1-O-hexadecyl-2-(9Z-octadecenoyl)-sn-glycero-3-phosphate + ADP + H(+) [RHEA:40407]
  1,2-dihexadecanoyl-sn-glycerol + ATP = 1,2-dihexadecanoyl-sn-glycero-3-phosphate + ADP + H(+) [RHEA:63324]
  2-(9Z-octadecenoyl)-glycerol + ATP = 2-(9Z-octadecenoyl)-sn-glycero-3-phosphate + ADP + H(+) [RHEA:63328]
